MapMan bin: Cell wall organisation > hemicellulose > xyloglucan > modification and degradation > alpha-L-fucosidase (FXG)
Species: Oropetium thomaeum
Database: MapMan bin assignment (PLAZA 5.0)
Identifier: 21.2.1.2.7
Parent bin: Cell wall organisation > hemicellulose > xyloglucan > modification and degradation

Genes assigned to this bin (1):
- Ot_Chr2_g06768
